One subsystem of cokagem C.okamuranus carotenoid curated, a genome-scale metabolic model of Cladosiphon okamuranus: 3 reactions and 9 genes.

1. Chorismate pyruvatemutase
   chorismate <=> prephenate  (cytosol)
   Genes: (g6824.t1) or (g9771.t1)

2. prephenate dehydrogenase
   prephenate + NAD+ => CO2 + NADH + 4-hydroxyphenylpyruvate  (cytosol)
   Genes: g9771.t1

3. L-tyrosine:2-oxoglutarate aminotransferase
   L-tyrosine + 2-oxoglutarate <=> L-glutamate + 4-hydroxyphenylpyruvate  (cytosol)
   Genes: (g5380.t1) or (g14115.t1) or (g14629.t1) or (g3747.t1) or (g11537.t1) or (g11407.t2) or (g11407.t1)

Genes: g6824.t1, g9771.t1, g5380.t1, g14115.t1, g14629.t1, g3747.t1, g11537.t1, g11407.t2, g11407.t1

Subsystem: L-tyrosine biosynthesis I